A KEGG organism pathway
Organism: Cellulomonas palmilytica (Prokaryotes > Bacteria > Actinomycetota > Cellulomonas)
Derived from the reference map by orthology, which does not show that the pathway is active here.

Genes:
- F1D97_00395: acyl-CoA dehydrogenase family protein [K00232; EC 1.3.3.6]
- F1D97_02605: AMP-binding protein [K01897; EC 6.2.1.3]
- F1D97_09340: long-chain fatty acid--CoA ligase [K01897; EC 6.2.1.3]
- F1D97_12790: long-chain fatty acid--CoA ligase [K01897; EC 6.2.1.3]
- nudC (F1D97_15340): NAD(+) diphosphatase [K03426; EC 3.6.1.22]
- F1D97_15580: NADP-dependent isocitrate dehydrogenase [K00031; EC 1.1.1.42]
- F1D97_10305: catalase [K03781; EC 1.11.1.6]
- F1D97_12845: superoxide dismutase [K04564; EC 1.15.1.1]

This pathway is Peroxisome - Cellulomonas palmilytica.
KEGG pathway cpal04146
Class: Cellular Processes > Transport and catabolism
